MapMan bin: Protein translocation > peroxisome > importomer translocation system > receptor export system
Species: Arabidopsis thaliana
Database: MapMan bin assignment (Mercator4 X4, Ensembl Plants 39)
Identifier: 23.4.1.5
Parent bin: Protein translocation > peroxisome > importomer translocation system
Child terms with annotated genes: Protein translocation > peroxisome > importomer translocation system > receptor export system > Pex1-Pex6 subcomplex (1); Protein translocation > peroxisome > importomer translocation system > receptor export system > APM9 PEX1-PEX6 recruitment component (1)

Protein translocation > peroxisome > importomer translocation system > receptor export system > Pex1-Pex6 subcomplex (1):
- PEX1 (peroxisome 1)

Protein translocation > peroxisome > importomer translocation system > receptor export system > APM9 PEX1-PEX6 recruitment component (1):
APEM9
